Acetyl-CoA biosynthesis in Sphingomonas abaci

Class: Metabolic intermediate biosynthesis. Proteins placed by automatic annotation (unreviewed entries).

Sub-pathway: acetyl-CoA from acetate
Step 1 of 2: acetate kinase (EC 2.7.2.1). Genes: ackA (GGQ96_003804, A0A7W7AMB9)
  acetate + ATP = acetyl phosphate + ADP [RHEA:11352]
